LRP10
Organism: Homo sapiens
Evidence: text mining, prediction, high-throughput screens or automatic expansion of pathway diagrams; not curated as such by hand
Identifier: Q7Z4F1
Protein name: Low-density lipoprotein receptor-related protein 10

Text-mined or predicted regulation:
1. Transcription factors without a cited paper, each regulates transcription of LRP10: CEBPA, ETS1, HNF4A, SPI1, STAT1 [PAZAR, DoRothEA confidence D]; CTCF, FOXA1 [ENCODE-proximal, PAZAR, DoRothEA confidence D]; FOXA2 [ENCODE-proximal]; SRF [ReMap, DoRothEA confidence D]; TFAP2C [JASPAR, PAZAR, DoRothEA confidence C]